AMP biosynthesis via de novo pathway in Penicillium polonicum

Class: Purine metabolism. Proteins placed by automatic annotation (unreviewed entries).

Sub-pathway: AMP from IMP
Step 1 of 2: adenylosuccinate synthase (EC 6.3.4.4). Genes: PENPOL_c011G03739 (A0A1V6NDM0)
  IMP + L-aspartate + GTP = N(6)-(1,2-dicarboxyethyl)-AMP + GDP + phosphate + 2 H(+) [RHEA:15753]
